Organism: Allostreptomyces psammosilenae. Proteins placed by automatic annotation (unreviewed entries).

Member: beta-ketoacyl-[acyl-carrier-protein] synthase III (EC 2.3.1.180). Genes: fabH (FHU37_003757, A0A853A1M5), fabH (FHU37_001844, A0A853A2A7), fabH (FHU37_003654, A0A853A7S6)
  malonyl-[ACP] + acetyl-CoA + H(+) = 3-oxobutanoyl-[ACP] + CO2 + CoA [RHEA:12080]
Member: 3-oxoacyl-[acyl-carrier-protein] reductase (EC 1.1.1.100). Genes: FHU37_000273 (A0A852ZPZ5)
  a (3R)-hydroxyacyl-[ACP] + NADP(+) = a 3-oxoacyl-[ACP] + NADPH + H(+) [RHEA:17397]
Member: beta-ketoacyl-[acyl-carrier-protein] synthase I (EC 2.3.1.41); beta-ketoacyl-[acyl-carrier-protein] synthase II (EC 2.3.1.179). Genes: FHU37_001859 (A0A852ZR38), FHU37_003652 (A0A852ZWX7)
  a fatty acyl-[ACP] + malonyl-[ACP] + H(+) = a 3-oxoacyl-[ACP] + holo-[ACP] + CO2 [RHEA:22836]
  (9Z)-hexadecenoyl-[ACP] + malonyl-[ACP] + H(+) = 3-oxo-(11Z)-octadecenoyl-[ACP] + holo-[ACP] + CO2 [RHEA:55040]
Other members. Genes: acpP (FHU37_001012, A0A852ZNV8), acpP (FHU37_003653, A0A852ZZR1)

Pathway: fatty acid biosynthesis (lipid metabolism) in Allostreptomyces psammosilenae.
